Organism: Dietzia timorensis. Proteins placed by automatic annotation (unreviewed entries).

Member: tRNA-guanosine(34) preQ1 transglycosylase (EC 2.4.2.29). Genes: tgt (BJL86_0472, A0A173LIC8)
  7-aminomethyl-7-carbaguanine + guanosine(34) in tRNA = 7-aminomethyl-7-carbaguanosine(34) in tRNA + guanine [RHEA:24104]

Pathway: tRNA-queuosine biosynthesis (trna modification) in Dietzia timorensis.
